Organism: Triticum urartu
Source: WheataCyc enzyme list, placed on PMN pathways by enzyme name (computationally predicted pathway/genome database)

Reactions in order:
1. 1-palmitoyl-2-linoleoyl-phosphatidylcholine + a reduced [NADPH-hemoprotein reductase] + dioxygen => 1-palmitoyl-2-vernoloyl-phosphatidylcholine + an oxidized [NADPH-hemoprotein reductase] + H2O (EC 1.14.14.M33)
   enzyme: linoleate epoxidase, encoded by TuG1812G0600000520.01, TuG1812G0700003086.01, TuG1812G0200005882.01, TuG1812G0700003725.01, TuG1812G0700004912.01, TuG1812G0400003871.01, TuG1812G0200001209.01, TuG1812G0100000072.01, TuG1812G0400000053.01, TuG1812G0700000498.01, TuG1812G0100002116.01, TuG1812G0200003285.01, TuG1812G0100003326.01

Genes (13): TuG1812G0600000520.01, TuG1812G0700003086.01, TuG1812G0200005882.01, TuG1812G0700003725.01, TuG1812G0700004912.01, TuG1812G0400003871.01, TuG1812G0200001209.01, TuG1812G0100000072.01, TuG1812G0400000053.01, TuG1812G0700000498.01, TuG1812G0100002116.01, TuG1812G0200003285.01, TuG1812G0100003326.01

This is the pathway vernolate biosynthesis II

Identifier: PWY-7634
Synonyms: vernolic acid biosynthesis II
Pathway class: Vernolate Biosynthesis
Linked pathways: a [glycerolipid]-linoleate -> linoleate biosynthesis I (plants)
Expected taxonomic range: Viridiplantae
Expected taxonomic range: Viridiplantae
References: PMID 8267615, 8489257, 11842164, 9572738

Summary (from the reference record of this pathway):
General Background Vernolate (vernolic acid) is an unusual fatty acid with an 18-carbon chain that contains a cis double bond at position 9 and an epoxy group at positions 12-13. This unusual fatty acid is found in high concentration (from 60 up to 75%) in seed oils of several Asteraceae genera, including Stokesia, Vernonia, and Crepis [PMID 7033990], as well as certain Euphorbiaceae species such as Euphorbia lagascae and Bernardia pulchella. Small amount of vernolate and related epoxy fatty acids are also found in Avena sativa (white oat) [PMID 18707115]. Epoxy fatty acids are valuable products and are widely used as plastisizers. The ability of the epoxy group to crosslink makes vernolate-containing oils useful in adhesives and coating materials such as paint. It can also be used as a precursor of monomeric components of nylon-11 and nylon-12. Several types of enzymes have been reported to catalyze the synthesis of vernolate from linoleate. In Crepis palaestina a fatty acid desaturase-like enzyme is responsible for the epoxidation (see vernolate biosynthesis I) [PMID 9572738]. In the plant Euphorbia lagascae two different enzymes have been described - a peroxygenase that can epoxidize free linoleate to generate vernolate [PMID 8267615, 21784965] (see vernolate biosynthesis III), and a cytochrome P450 enzyme (this pathway). About This Pathway The cytochrome P450 has been reported to act on linoleate bound to phosphatidylcholine [PMID 8489257] as well as on free linoleate [PMID 8267615]. A cDNA encoding the enzyme, CYP726A1, was isolated from Euphorbia lagascae and heterologously expressed in yeast, confirming its proposed activity [PMID 11842164]. Its epoxygenase activity was demonstrated in an in vitro enzyme assay with the labeled substrate sn-1-palmitoyl-sn-2-[1[14C]linoleoyl-phosphatidylcholine. The epoxygenase activity was also demonstrated in an in vivo assay of the transgenic yeast cells when the growth medium was supplied with either linoleate or α-linolenate [PMID 11842164].
